Glycerol degradation via glycerol kinase pathway in Hymenobacter metallicola

Class: Polyol metabolism. Proteins placed by automatic annotation (unreviewed entries).

Sub-pathway: sn-glycerol 3-phosphate from glycerol
Step 1 of 1: glycerol kinase (EC 2.7.1.30). Genes: glpK (E5K02_18540, A0A4Z0Q395)
  glycerol + ATP = sn-glycerol 3-phosphate + ADP + H(+) [RHEA:21644]
